Pathway: Pyruvate metabolism - Staphylococcus roterodami
KEGG pathway srot00620
Organism: Staphylococcus roterodami (Prokaryotes > Bacteria > Bacilli > Staphylococcus)
Projected from a reference pathway through KEGG orthologs, so not all of it need apply to this organism.
Class: Metabolism > Carbohydrate metabolism

Pyruvate oxidation, pyruvate => acetyl-CoA (module M00307, complete in this genome)
1) Pyruvate + Thiamin diphosphate => 2-(alpha-Hydroxyethyl)thiamine diphosphate. Pyruvate + Thiamin diphosphate <=> 2-(alpha-Hydroxyethyl)thiamine diphosphate + CO2 (R00014, EC 1.2.4.1). Catalysed by pyruvate dehydrogenase E1 component subunit alpha: pdhA (ML435_04975); pyruvate dehydrogenase E1 component subunit beta: ML435_04980.
2) 2-(alpha-Hydroxyethyl)thiamine diphosphate + Enzyme N6-(lipoyl)lysine <=> [Dihydrolipoyllysine-residue acetyltransferase] S-acetyldihydrolipoyllysine + Thiamin diphosphate (R03270, EC 1.2.4.1). Catalysed by pyruvate dehydrogenase E1 component subunit alpha: pdhA; pyruvate dehydrogenase E1 component subunit beta: ML435_04980.
3) [Dihydrolipoyllysine-residue acetyltransferase] S-acetyldihydrolipoyllysine <=> Acetyl-CoA + Enzyme N6-(dihydrolipoyl)lysine. Acetyl-CoA + Enzyme N6-(dihydrolipoyl)lysine <=> CoA + [Dihydrolipoyllysine-residue acetyltransferase] S-acetyldihydrolipoyllysine (R02569, EC 2.3.1.12). Catalysed by pyruvate dehydrogenase E2 component (dihydrolipoyllysine-residue acetyltransferase): ML435_04985.
* Alternative to steps 1-3: Pyruvate => Acetyl-CoA. Pyruvate + CoA + NAD+ <=> Acetyl-CoA + CO2 + NADH + H+ (R00209, EC 1.2.1.104). Catalysed by pyruvate dehydrogenase E1 component subunit alpha: pdhA; pyruvate dehydrogenase E1 component subunit beta: ML435_04980; dihydrolipoyl dehydrogenase: lpdA (ML435_04990), lpdA (ML435_07100); pyruvate dehydrogenase E2 component (dihydrolipoyllysine-residue acetyltransferase): ML435_04985. Alternatively: 2 Reduced ferredoxin + Acetyl-CoA + CO2 + 2 H+ <=> 2 Oxidized ferredoxin + Pyruvate + CoA (R01196, EC 1.2.7.11). Catalysed by 2-oxoglutarate/2-oxoacid ferredoxin oxidoreductase subunit alpha: ML435_05935; 2-oxoglutarate/2-oxoacid ferredoxin oxidoreductase subunit beta: ML435_05940.
4) Enzyme N6-(dihydrolipoyl)lysine <=> Enzyme N6-(lipoyl)lysine. Enzyme N6-(dihydrolipoyl)lysine + NAD+ <=> Enzyme N6-(lipoyl)lysine + NADH + H+ (R07618, EC 1.8.1.4). Catalysed by dihydrolipoyl dehydrogenase: lpdA.

Phosphate acetyltransferase-acetate kinase pathway, acetyl-CoA => acetate (module M00579, complete in this genome)
1) Acetyl-CoA <=> Acetyl phosphate. Acetyl-CoA + Orthophosphate <=> CoA + Acetyl phosphate (R00230, EC 2.3.1.8). Catalysed by phosphate acetyltransferase: pta (ML435_02720).
2) Acetyl phosphate <=> Acetate. ATP + Acetate <=> ADP + Acetyl phosphate (R00315, EC 2.7.2.1). Catalysed by acetate kinase: ML435_08025.

Further reactions
* Phosphoenolpyruvate => Pyruvate. ATP + Pyruvate <=> ADP + Phosphoenolpyruvate (R00200, EC 2.7.1.40). Catalysed by pyruvate kinase: pyk (ML435_07960).
* Pyruvate => Acetyl phosphate. Pyruvate + Orthophosphate + Oxygen <=> Acetyl phosphate + Hydrogen peroxide + CO2 (R00207, EC 1.2.3.3). Catalysed by pyruvate oxidase: ML435_12200.
* Acetyl phosphate => Acetate. Acetyl phosphate + H2O <=> Acetate + Orthophosphate (R00317, EC 3.6.1.7). Catalysed by acylphosphatase: ML435_06525.
* Acetyl-CoA + Formate <=> Pyruvate. Acetyl-CoA + Formate <=> CoA + Pyruvate (R00212, EC 2.3.1.54). Catalysed by formate C-acetyltransferase: pflB (ML435_00935).
* Acetate <=> Acetyl adenylate. ATP + Acetate <=> Diphosphate + Acetyl adenylate (R00316, EC 6.2.1.1). Catalysed by acetyl-CoA synthetase: acsA (ML435_08130), ML435_12565.
* Acetyl adenylate <=> Acetyl-CoA. Acetyl adenylate + CoA <=> AMP + Acetyl-CoA (R00236, EC 6.2.1.1). Catalysed by acetyl-CoA synthetase: acsA, ML435_12565.
* Acetyl-CoA => Acetoacetyl-CoA. 2 Acetyl-CoA <=> CoA + Acetoacetyl-CoA (R00238, EC 2.3.1.9). Catalysed by acetyl-CoA C-acetyltransferase: ML435_01530, ML435_02660.
* (S)-Malate <=> Pyruvate. (S)-Malate + NAD+ <=> Pyruvate + CO2 + NADH + H+ (R00214, EC 1.1.1.38). Catalysed by malate dehydrogenase (oxaloacetate-decarboxylating): ML435_07980.
* Pyruvate => Oxaloacetate. ATP + Pyruvate + HCO3- <=> ADP + Orthophosphate + Oxaloacetate (R00344, EC 6.4.1.1). Catalysed by pyruvate carboxylase: ML435_05080.
* Acetyl-CoA => Malonyl-CoA. ATP + Acetyl-CoA + HCO3- <=> ADP + Orthophosphate + Malonyl-CoA (R00742, EC 6.4.1.2). Catalysed by acetyl-CoA carboxylase, biotin carboxylase subunit: accC (ML435_07140), ML435_07525; acetyl-CoA carboxylase carboxyl transferase subunit alpha: ML435_07970; acetyl-CoA carboxylase carboxyl transferase subunit beta: accD (ML435_07975); acetyl-CoA carboxylase biotin carboxyl carrier protein: accB (ML435_07145).
* Acetyl-CoA <=> Acetate. Acetyl-CoA + Propanoate <=> Acetate + Propanoyl-CoA (R00928, EC 2.8.3.1). Catalysed by propionate CoA-transferase: ML435_00985.
* Acetyl-CoA => alpha-Isopropylmalate. alpha-Isopropylmalate + CoA <=> Acetyl-CoA + 3-Methyl-2-oxobutanoic acid + H2O (R01213, EC 2.3.3.13). Catalysed by 2-isopropylmalate synthase: ML435_04395, ML435_09800.
* (R)-Lactate <=> Pyruvate. (R)-Lactate + NAD+ <=> Pyruvate + NADH + H+ (R00704, EC 1.1.1.28). Catalysed by D-lactate dehydrogenase: ML435_12305.
* Oxaloacetate <=> Phosphoenolpyruvate. ATP + Oxaloacetate <=> ADP + Phosphoenolpyruvate + CO2 (R00341, EC 4.1.1.49). Catalysed by phosphoenolpyruvate carboxykinase (ATP): pckA (ML435_08420).
* Phosphoenolpyruvate => Pyruvate. Nucleoside triphosphate + Pyruvate <=> NDP + Phosphoenolpyruvate (R02320, EC 2.7.1.40). Catalysed by pyruvate kinase: pyk.
* (S)-Malate <=> Fumarate. (S)-Malate <=> Fumarate + H2O (R01082, EC 4.2.1.2). Catalysed by fumarate hydratase, class II: fumC (ML435_08995).
* (S)-Malate <=> Oxaloacetate. (S)-Malate + FAD <=> Oxaloacetate + FADH2 (R01257, EC 1.1.5.4). Catalysed by malate dehydrogenase (quinone): mqo (ML435_11360), mqo (ML435_12555).
* (S)-Lactate <=> Pyruvate. (S)-Lactate + NAD+ <=> Pyruvate + NADH + H+ (R00703, EC 1.1.1.27). Catalysed by L-lactate dehydrogenase: ML435_01020, ML435_12530.
* Acetaldehyde <=> Acetate. Acetaldehyde + NAD+ + H2O <=> Acetate + NADH + H+ (R00710, EC 1.2.1.3). Catalysed by aldehyde dehydrogenase (NAD+): ML435_00665, ML435_10130.
* (R)-S-Lactoylglutathione => (R)-Lactate. (R)-S-Lactoylglutathione + H2O <=> Glutathione + (R)-Lactate (R01736, EC 3.1.2.6). Catalysed by hydroxyacylglutathione hydrolase: ML435_07235.

Modules complete in this genome
* Phosphate acetyltransferase-acetate kinase pathway, acetyl-CoA => acetate (M00579)
* Pyruvate oxidation, pyruvate => acetyl-CoA (M00307)
